Poly-(R)-3-hydroxybutanoate biosynthesis in Halopiger xanaduensis SH-6

Class: Biopolymer metabolism. Proteins placed by automatic annotation (unreviewed entries).

Other members. Genes: Halxa_2761 (F8D3L2)
